MapMan bin: Lipid metabolism > sphingolipid biosynthesis > ceramide synthase (LOH)
Species: Pisum sativum
Database: MapMan bin assignment (PLAZA 5.0)
Identifier: 5.4.6
Parent bin: Lipid metabolism > sphingolipid biosynthesis

Genes assigned to this bin (4):
Psat2g098520 Psat2g101240 Psat4g113400 Psat7g124680
